Oxidative phosphorylation in Raineyella antarctica

Class: Energy metabolism. Proteins placed by automatic annotation (unreviewed entries).

Member: cytochrome-c oxidase (EC 7.1.1.9). Genes: GA0111570_101390 (A0A1G6GED8)
  4 Fe(II)-[cytochrome c] + O2 + 8 H(+)(in) = 4 Fe(III)-[cytochrome c] + 2 H2O + 4 H(+)(out) [RHEA:11436]
